Complex: Predicted complex BMPR2-C1orf162-RNF11
Organism: Homo sapiens
Complex Portal accession: CPX-25650

Components:
BMPR2 (Bone morphogenetic protein receptor type-2, UniProt Q13873)
C1orf162 (Transmembrane protein C1orf162, UniProt Q8NEQ5)
RNF11 (RING finger protein 11, UniProt Q9Y3C5)

hu.MAP: huMAP3_14903.1
Evidence: machine learning method evidence used in automatic assertion (ECO:0008004)